Methane metabolism - Streptosporangium roseum
KEGG pathway sro00680
Organism: Streptosporangium roseum (Prokaryotes > Bacteria > Actinomycetota > Streptosporangium)
Derived from the reference map by orthology, which does not show that the pathway is active here.
Class: Metabolism > Energy metabolism

Serine biosynthesis, glycerate-3P => serine (module M00020, complete in this genome)
1. 3-Phospho-D-glycerate => 3-Phosphonooxypyruvate. 3-Phospho-D-glycerate + NAD+ <=> 3-Phosphonooxypyruvate + NADH + H+ (R01513, EC 1.1.1.95). Catalysed by D-3-phosphoglycerate dehydrogenase / 2-oxoglutarate reductase: Sros_8047, Sros_8241.
2. 3-Phosphonooxypyruvate => O-Phospho-L-serine. O-Phospho-L-serine + 2-Oxoglutarate <=> 3-Phosphonooxypyruvate + L-Glutamate (R04173, EC 2.6.1.52). Catalysed by phosphoserine aminotransferase: Sros_1004.
3. O-Phospho-L-serine => L-Serine. O-Phospho-L-serine + H2O <=> L-Serine + Orthophosphate (R00582, EC 3.1.3.3). Catalysed by phosphoserine phosphatase: Sros_0500.

F420 biosynthesis, archaea (module M00378, partly present)
1. 5-Amino-6-(1-D-ribitylamino)uracil => 5-Amino-5-(4-hydroxybenzyl)-6-(D-ribitylimino)-5,6-dihydrouracil. 5-Amino-6-(1-D-ribitylamino)uracil + L-Tyrosine + S-Adenosyl-L-methionine <=> 5-Amino-5-(4-hydroxybenzyl)-6-(D-ribitylimino)-5,6-dihydrouracil + Iminoglycine + L-Methionine + 5'-Deoxyadenosine (R12161, EC 2.5.1.147). Catalysed by FO synthase: Sros_1376.
2. 5-Amino-5-(4-hydroxybenzyl)-6-(D-ribitylimino)-5,6-dihydrouracil => 7,8-Didemethyl-8-hydroxy-5-deazariboflavin. 5-Amino-5-(4-hydroxybenzyl)-6-(D-ribitylimino)-5,6-dihydrouracil + S-Adenosyl-L-methionine <=> 7,8-Didemethyl-8-hydroxy-5-deazariboflavin + Ammonia + L-Methionine + 5'-Deoxyadenosine (R12162, EC 4.3.1.32). Catalysed by FO synthase: Sros_1376.
3. New starting compound: (2S)-2-Phospholactate => (2S)-Lactyl-2-diphospho-5'-guanosine. (2S)-2-Phospholactate + GTP <=> (2S)-Lactyl-2-diphospho-5'-guanosine + Diphosphate (R09397, EC 2.7.7.68). Catalysed by 2-phospho-L-lactate/phosphoenolpyruvate guanylyltransferase: Sros_8012.
4. (2S)-Lactyl-2-diphospho-5'-guanosine + 7,8-Didemethyl-8-hydroxy-5-deazariboflavin => Coenzyme F420-0. 7,8-Didemethyl-8-hydroxy-5-deazariboflavin + (2S)-Lactyl-2-diphospho-5'-guanosine <=> Coenzyme F420-0 + GMP (R09398, EC 2.7.8.28). Catalysed by LPPG:FO 2-phospho-L-lactate transferase: Sros_1380.
5. Coenzyme F420-0 => Coenzyme F420-1. Coenzyme F420-0 + GTP + L-Glutamate <=> Coenzyme F420-1 + GDP + Orthophosphate (R09399, EC 6.3.2.31). Catalysed by dehydro coenzyme F420 reductase / coenzyme F420-0:L-glutamate ligase / coenzyme F420-1:gamma-L-glutamate ligase: Sros_1379.
6. Coenzyme F420-1 => Coenzyme F420. Coenzyme F420-1 + GTP + L-Glutamate <=> Coenzyme F420 + GDP + Orthophosphate (R09400, EC 6.3.2.34). Catalysed by dehydro coenzyme F420 reductase / coenzyme F420-0:L-glutamate ligase / coenzyme F420-1:gamma-L-glutamate ligase: Sros_1379.

Formaldehyde assimilation, ribulose monophosphate pathway (module M00345, partly present)
1. D-Ribulose 5-phosphate + Formaldehyde => D-arabino-Hex-3-ulose 6-phosphate. Reaction R05338. No gene is listed for this step.
2. D-arabino-Hex-3-ulose 6-phosphate => D-Fructose 6-phosphate. Reaction R05339. No gene is listed for this step.
3. D-Fructose 6-phosphate => D-Fructose 1,6-bisphosphate. ATP + D-Fructose 6-phosphate <=> ADP + D-Fructose 1,6-bisphosphate (R00756, EC 2.7.1.11). Catalysed by ATP-dependent phosphofructokinase / diphosphate-dependent phosphofructokinase: Sros_2755.
4. D-Fructose 1,6-bisphosphate <=> D-Glyceraldehyde 3-phosphate. D-Fructose 1,6-bisphosphate <=> Glycerone phosphate + D-Glyceraldehyde 3-phosphate (R01068, EC 4.1.2.13). Catalysed by fructose-bisphosphate aldolase, class II: Sros_0391, Sros_1163.

Further reactions
Glycine => L-Serine. 5,10-Methylenetetrahydrofolate + Glycine + H2O <=> Tetrahydrofolate + L-Serine (R00945, EC 2.1.2.1). Catalysed by glycine hydroxymethyltransferase: Sros_1661, Sros_3925, Sros_6691.
2-Phospho-D-glycerate <=> Phosphoenolpyruvate. 2-Phospho-D-glycerate <=> Phosphoenolpyruvate + H2O (R00658, EC 4.2.1.11). Catalysed by enolase 1/2/3: Sros_8581.
Phosphoenolpyruvate => Oxaloacetate. Orthophosphate + Oxaloacetate <=> H2O + Phosphoenolpyruvate + CO2 (R00345, EC 4.1.1.31). Catalysed by phosphoenolpyruvate carboxylase: Sros_1323.
Oxaloacetate => (S)-Malate. (S)-Malate + NAD+ <=> Oxaloacetate + NADH + H+ (R00342, EC 1.1.1.37). Catalysed by malate dehydrogenase: Sros_1259.
5,10-Methylenetetrahydromethanopterin => 5-Methyl-5,6,7,8-tetrahydromethanopterin. 5,10-Methylenetetrahydromethanopterin + Reduced coenzyme F420 <=> 5-Methyl-5,6,7,8-tetrahydromethanopterin + Coenzyme F420 (R04464, EC 1.5.98.2). Catalysed by 5,10-methylenetetrahydromethanopterin reductase: Sros_4162.
Acetate <=> Acetyl phosphate. ATP + Acetate <=> ADP + Acetyl phosphate (R00315, EC 2.7.2.1). Catalysed by acetate kinase: Sros_7535, Sros_7970.
Acetyl phosphate <=> Acetyl-CoA. Acetyl-CoA + Orthophosphate <=> CoA + Acetyl phosphate (R00230, EC 2.3.1.8). Catalysed by phosphate acetyltransferase: Sros_7971.
Acetate <=> Acetyl-CoA. ATP + Acetate + CoA <=> AMP + Diphosphate + Acetyl-CoA (R00235, EC 6.2.1.1). Catalysed by acetyl-CoA synthetase: Sros_0477.
(2R)-3-Sulfolactate => 3-Sulfopyruvate. (2R)-3-Sulfolactate + NAD+ <=> 3-Sulfopyruvate + NADH + H+ (R07136, EC 1.1.1.37). Catalysed by malate dehydrogenase: Sros_1259.
D-Fructose 1,6-bisphosphate => D-Fructose 6-phosphate. D-Fructose 1,6-bisphosphate + H2O <=> D-Fructose 6-phosphate + Orthophosphate (R00762, EC 3.1.3.11). Catalysed by fructose-1,6-bisphosphatase II: Sros_8487.
L-Serine => 5,10-Methylenetetrahydromethanopterin. L-Serine + 5,6,7,8-Tetrahydromethanopterin <=> 5,10-Methylenetetrahydromethanopterin + Glycine + H2O (R09099, EC 2.1.2.1). Catalysed by glycine hydroxymethyltransferase: Sros_1661, Sros_3925, Sros_6691.
2-Phospho-D-glycerate <=> 3-Phospho-D-glycerate (R01518, EC 5.4.2.11). Catalysed by 2,3-bisphosphoglycerate-dependent phosphoglycerate mutase: Sros_0958.
Phosphoenolpyruvate => Enolpyruvoyl-2-diphospho-5'-guanosine. Phosphoenolpyruvate + GTP <=> Enolpyruvoyl-2-diphospho-5'-guanosine + Diphosphate (R12646, EC 2.7.7.105). Catalysed by 2-phospho-L-lactate/phosphoenolpyruvate guanylyltransferase: Sros_8012.
Enolpyruvoyl-2-diphospho-5'-guanosine + 7,8-Didemethyl-8-hydroxy-5-deazariboflavin => Dehydro coenzyme F420-0. Enolpyruvoyl-2-diphospho-5'-guanosine + 7,8-Didemethyl-8-hydroxy-5-deazariboflavin <=> GMP + Dehydro coenzyme F420-0 (R12648, EC 2.7.8.28). Catalysed by LPPG:FO 2-phospho-L-lactate transferase: Sros_1380.
Dehydro coenzyme F420-0 => Coenzyme F420-0. Coenzyme F420-0 + FMN <=> Dehydro coenzyme F420-0 + Reduced FMN (R12720, EC 1.3.8.17). Catalysed by dehydro coenzyme F420 reductase / coenzyme F420-0:L-glutamate ligase / coenzyme F420-1:gamma-L-glutamate ligase: Sros_1379.
Formate => CO2. Formate + NAD+ <=> H+ + CO2 + NADH (R00519, EC 1.17.1.9). Catalysed by formate dehydrogenase major subunit: Sros_3728; formate dehydrogenase iron-sulfur subunit: Sros_3729.
Pyruvate => Phosphoenolpyruvate. ATP + Pyruvate + H2O <=> AMP + Phosphoenolpyruvate + Orthophosphate (R00199, EC 2.7.9.2). Catalysed by pyruvate, water dikinase: Sros_5147.
Formaldehyde => Formate. Formaldehyde + NAD+ + H2O <=> Formate + NADH + H+ (R00604, EC 1.2.1.46). Catalysed by glutathione-independent formaldehyde dehydrogenase: Sros_3740.
S-(Hydroxymethyl)glutathione => S-Formylglutathione. S-(Hydroxymethyl)glutathione + NAD+ <=> S-Formylglutathione + NADH + H+ (R06983, EC 1.1.1.284). Catalysed by S-(hydroxymethyl)glutathione dehydrogenase / alcohol dehydrogenase: Sros_1978, Sros_8254.

Modules complete in this genome
Serine biosynthesis, glycerate-3P => serine (M00020)
